# RNA biosynthesis > transcriptional regulation > transcription factor (TCX/CPP)

Organism: Ceratophyllum demersum
Source: MapMan bin assignment (PLAZA 5.0)

Genes assigned to this bin (5):
CDE01G0456, CDE03G0048, CDE05G0307, CDE05G2249, CDE05G2495

Identifier: 15.5.9
Parent bin: RNA biosynthesis > transcriptional regulation
